Organism: Variovorax gossypii. Proteins placed by automatic annotation (unreviewed entries).

Sub-pathway: AMP from IMP
Step 1 of 2: adenylosuccinate synthase (EC 6.3.4.4). Genes: purA (EJP69_05295, A0A3S0H3X7)
  IMP + L-aspartate + GTP = N(6)-(1,2-dicarboxyethyl)-AMP + GDP + phosphate + 2 H(+) [RHEA:15753]

Not placed at a step:
Other members. Genes: purB (EJP69_00520, A0A3S0HGK7)

Pathway: AMP biosynthesis via de novo pathway (purine metabolism) in Variovorax gossypii.
